Glycerophospholipid metabolism in Estrella lausannensis

Class: Membrane lipid metabolism. Proteins placed by automatic annotation (unreviewed entries).

Member: glycerol-3-phosphate dehydrogenase [NAD(P)(+)] (EC 1.1.1.94); glycerol-3-phosphate dehydrogenase (NAD(+)) (EC 1.1.1.8). Genes: gpsA (ELAC_1441, A0A0H5DQH1)
  sn-glycerol 3-phosphate + NAD(+) = dihydroxyacetone phosphate + NADH + H(+) [RHEA:11092]
  sn-glycerol 3-phosphate + NADP(+) = dihydroxyacetone phosphate + NADPH + H(+) [RHEA:11096]
